Pathway: Valine, leucine and isoleucine degradation - Vibrio astriarenae
KEGG pathway vas00280
Organism: Vibrio astriarenae (Prokaryotes > Bacteria > other Gammaproteobacteria > Vibrio)
Genes are placed on KEGG's reference pathway by orthology. The organism may not use every step.
Class: Metabolism > Amino acid metabolism

Reactions
L-Leucine <=> 4-Methyl-2-oxopentanoate. L-Leucine + 2-Oxoglutarate <=> 4-Methyl-2-oxopentanoate + L-Glutamate (R01090, EC 2.6.1.42). Catalysed by branched-chain amino acid aminotransferase: ilvE (GT360_00270).
Enzyme N6-(dihydrolipoyl)lysine => Enzyme N6-(lipoyl)lysine. Enzyme N6-(dihydrolipoyl)lysine + NAD+ <=> Enzyme N6-(lipoyl)lysine + NADH + H+ (R07618, EC 1.8.1.4). Catalysed by dihydrolipoyl dehydrogenase: lpdA (GT360_12095).
2-Methylbut-2-enoyl-CoA => (2S,3S)-3-Hydroxy-2-methylbutanoyl-CoA. (2S,3S)-3-Hydroxy-2-methylbutanoyl-CoA <=> 2-Methylbut-2-enoyl-CoA + H2O (R04204, EC 4.2.1.17). Catalysed by 3-hydroxyacyl-CoA dehydrogenase / enoyl-CoA hydratase / 3-hydroxybutyryl-CoA epimerase: fadJ (GT360_10010); 3-hydroxyacyl-CoA dehydrogenase / enoyl-CoA hydratase / 3-hydroxybutyryl-CoA epimerase / enoyl-CoA isomerase: fadB (GT360_00145).
(2S,3S)-3-Hydroxy-2-methylbutanoyl-CoA <=> 2-Methylacetoacetyl-CoA. (2S,3S)-3-Hydroxy-2-methylbutanoyl-CoA + NAD+ <=> 2-Methylacetoacetyl-CoA + NADH + H+ (R04203, EC 1.1.1.35). Catalysed by 3-hydroxyacyl-CoA dehydrogenase / enoyl-CoA hydratase / 3-hydroxybutyryl-CoA epimerase: fadJ; 3-hydroxyacyl-CoA dehydrogenase / enoyl-CoA hydratase / 3-hydroxybutyryl-CoA epimerase / enoyl-CoA isomerase: fadB.
2-Methylacetoacetyl-CoA => Propanoyl-CoA + Acetyl-CoA. Propanoyl-CoA + Acetyl-CoA <=> CoA + 2-Methylacetoacetyl-CoA (R00927, EC 2.3.1.16). Catalysed by acetyl-CoA acyltransferase: fadA (GT360_00140), fadI (GT360_10015).
Acetyl-CoA <=> Acetoacetyl-CoA. 2 Acetyl-CoA <=> CoA + Acetoacetyl-CoA (R00238, EC 2.3.1.16, 2.3.1.9). Catalysed by acetyl-CoA C-acetyltransferase: GT360_18700, GT360_20015; acetyl-CoA acyltransferase: fadA, fadI.
2-Methylprop-2-enoyl-CoA => (S)-3-Hydroxyisobutyryl-CoA. 2-Methylprop-2-enoyl-CoA + H2O <=> (S)-3-Hydroxyisobutyryl-CoA (R04224, EC 4.2.1.17). Catalysed by 3-hydroxyacyl-CoA dehydrogenase / enoyl-CoA hydratase / 3-hydroxybutyryl-CoA epimerase: fadJ; 3-hydroxyacyl-CoA dehydrogenase / enoyl-CoA hydratase / 3-hydroxybutyryl-CoA epimerase / enoyl-CoA isomerase: fadB.
(S)-3-Hydroxyisobutyrate <=> (S)-Methylmalonate semialdehyde. (S)-3-Hydroxyisobutyrate + NAD+ <=> (S)-Methylmalonate semialdehyde + NADH + H+ (R05066, EC 1.1.1.31). Catalysed by 3-hydroxyisobutyrate dehydrogenase: GT360_20720.
3-Methylcrotonyl-CoA <=> 3-Hydroxyisovaleryl-CoA. 3-Hydroxyisovaleryl-CoA <=> 3-Methylcrotonyl-CoA + H2O (R04137, EC 4.2.1.17). Catalysed by 3-hydroxyacyl-CoA dehydrogenase / enoyl-CoA hydratase / 3-hydroxybutyryl-CoA epimerase: fadJ; 3-hydroxyacyl-CoA dehydrogenase / enoyl-CoA hydratase / 3-hydroxybutyryl-CoA epimerase / enoyl-CoA isomerase: fadB.
L-Valine <=> 3-Methyl-2-oxobutanoic acid. L-Valine + 2-Oxoglutarate <=> 3-Methyl-2-oxobutanoic acid + L-Glutamate (R01214, EC 2.6.1.42). Catalysed by branched-chain amino acid aminotransferase: ilvE.
L-Isoleucine <=> (S)-3-Methyl-2-oxopentanoic acid. L-Isoleucine + 2-Oxoglutarate <=> (S)-3-Methyl-2-oxopentanoic acid + L-Glutamate (R02199, EC 2.6.1.42). Catalysed by branched-chain amino acid aminotransferase: ilvE.
L-3-Aminoisobutanoate <=> (S)-Methylmalonate semialdehyde. L-3-Aminoisobutanoate + 2-Oxoglutarate <=> (S)-Methylmalonate semialdehyde + L-Glutamate (R04188, EC 2.6.1.22). Catalysed by 4-aminobutyrate aminotransferase / (S)-3-amino-2-methylpropionate transaminase / 5-aminovalerate transaminase: gabT (GT360_08075).
